Organism: Solanum tuberosum
Source: MapMan bin assignment (Mercator4 v7, UniTato)

Genes assigned to this bin (10):
Soltu.DM.01G044400, Soltu.DM.02G011270, Soltu.DM.02G028180, Soltu.DM.07G005000, Soltu.DM.08G012030, Soltu.DM.08G012080, Soltu.DM.08G012090, Soltu.DM.08G027600, Soltu.DM.08G027610, Soltu.DM.11G018200

MapMan bin: Solute transport > primary active transport > P-type ATPase superfamily > group-P1 ATPase activities > P1B-type heavy metal cation-transporting ATPase *(HMA)
Identifier: 24.1.2.1.1
Parent bin: Solute transport > primary active transport > P-type ATPase superfamily > group-P1 ATPase activities
